L-arginine biosynthesis in Bifidobacterium animalis subsp. lactis AD011

Class: Amino-acid biosynthesis. Proteins placed by automatic annotation (unreviewed entries).

Sub-pathway: N(2)-acetyl-L-ornithine from L-glutamate
Step 1 of 4: amino-acid N-acetyltransferase (EC 2.3.1.1); glutamate N-acetyltransferase (EC 2.3.1.35). Genes: argJ (BLA_1246, B8DU55)
  L-glutamate + acetyl-CoA = N-acetyl-L-glutamate + CoA + H(+) [RHEA:24292]
  N(2)-acetyl-L-ornithine + L-glutamate = N-acetyl-L-glutamate + L-ornithine [RHEA:15349]
Step 4 of 4: acetylornithine transaminase (EC 2.6.1.11). Genes: argD (BLA_1248, B8DU57)
  N(2)-acetyl-L-ornithine + 2-oxoglutarate = N-acetyl-L-glutamate 5-semialdehyde + L-glutamate [RHEA:18049]

Sub-pathway: carbamoyl phosphate from bicarbonate
Step 1 of 1: carbamoyl-phosphate synthase (glutamine-hydrolyzing) (EC 6.3.5.5). Genes: carA (BLA_1153, B8DTW2)
  hydrogencarbonate + L-glutamine + 2 ATP + H2O = carbamoyl phosphate + L-glutamate + 2 ADP + phosphate + 2 H(+) [RHEA:18633]
  L-glutamine + H2O = L-glutamate + NH4(+) [RHEA:15889]

Sub-pathway: L-arginine from L-ornithine and carbamoyl phosphate
Step 2 of 3: argininosuccinate synthase (EC 6.3.4.5). Genes: argG (BLA_1251, B8DU60)
  L-citrulline + L-aspartate + ATP = 2-(N(omega)-L-arginino)succinate + AMP + diphosphate + H(+) [RHEA:10932]
Step 3 of 3: argininosuccinate lyase (EC 4.3.2.1). Genes: argH (BLA_1252, B8DU61)
  2-(N(omega)-L-arginino)succinate = fumarate + L-arginine [RHEA:24020]

Not placed at a step:
Other members. Genes: argR (BLA_1250, B8DU59)
